L-arginine degradation via ADI pathway in Mycobacterium heidelbergense

Class: Amino-acid degradation. Proteins placed by automatic annotation (unreviewed entries).

Sub-pathway: carbamoyl phosphate from L-arginine
Step 1 of 2: arginine deiminase (EC 3.5.3.6). Genes: arcA (BST25_08755, A0A1X0DQI6)
  L-arginine + H2O = L-citrulline + NH4(+) [RHEA:19597]
